Agmatine biosynthesis in Gossypium mustelinum

Class: Amine and polyamine biosynthesis. Proteins placed by automatic annotation (unreviewed entries).

Sub-pathway: agmatine from L-arginine
Step 1 of 1: arginine decarboxylase (EC 4.1.1.19). Genes: E1A91_D13G109300v1 (A0A5D2S0H2), E1A91_D04G191600v1 (A0A5D2VFN0), E1A91_D04G191500v1 (A0A5D2VGE0), E1A91_D02G260300v1 (A0A5D2W0C7), E1A91_A13G099900v1 (A0A5D2WG58), E1A91_A04G157000v1 (A0A5D2ZPU4), E1A91_A03G218600v1 (A0A5D3A2U0)
  L-arginine + H(+) = agmatine + CO2 [RHEA:17641]
